# Coenzyme metabolism > iron-sulfur cluster assembly machinery > mitochondrial ISC system > assembly phase > adrenodoxin oxidoreductase

Organism: Capsicum annuum
Source: MapMan bin assignment (PLAZA 5.0)

Genes assigned to this bin (1):
- CAN.G1379.35

Identifier: 7.11.2.1.6
Parent bin: Coenzyme metabolism > iron-sulfur cluster assembly machinery > mitochondrial ISC system > assembly phase
